# Glycine, serine and threonine metabolism - Liquorilactobacillus mali
KEGG pathway lmal00260
Organism: Liquorilactobacillus mali (Prokaryotes > Bacteria > Bacilli > Liquorilactobacillus)
Projected from a reference pathway through KEGG orthologs, so not all of it need apply to this organism.
Only part of this genome's gene assignments is listed here.
Class: Metabolism > Amino acid metabolism

## Threonine biosynthesis, aspartate => homoserine => threonine (module M00018, complete in this genome)
1) L-Aspartate => 4-Phospho-L-aspartate. ATP + L-Aspartate <=> ADP + 4-Phospho-L-aspartate (R00480, EC 2.7.2.4). Catalysed by aspartate kinase: dapG (LM596_07430).
2) 4-Phospho-L-aspartate => L-Aspartate 4-semialdehyde. L-Aspartate 4-semialdehyde + Orthophosphate + NADP+ <=> 4-Phospho-L-aspartate + NADPH + H+ (R02291, EC 1.2.1.11). Catalysed by aspartate-semialdehyde dehydrogenase: LM596_07175.
3) L-Aspartate 4-semialdehyde <=> L-Homoserine. L-Homoserine + NAD+ <=> L-Aspartate 4-semialdehyde + NADH + H+ (R01773, EC 1.1.1.3). Catalysed by homoserine dehydrogenase: LM596_00525. Alternatively: L-Homoserine + NADP+ <=> L-Aspartate 4-semialdehyde + NADPH + H+ (R01775, EC 1.1.1.3). Catalysed by homoserine dehydrogenase: LM596_00525.
4) L-Homoserine => O-Phospho-L-homoserine. ATP + L-Homoserine <=> ADP + O-Phospho-L-homoserine (R01771, EC 2.7.1.39). Catalysed by homoserine kinase: LM596_00530.
5) O-Phospho-L-homoserine => L-Threonine. O-Phospho-L-homoserine + H2O <=> L-Threonine + Orthophosphate (R01466, EC 4.2.3.1). Catalysed by threonine synthase: LM596_00520.

## Serine biosynthesis, glycerate-3P => serine (module M00020, partly present)
1) 3-Phospho-D-glycerate <=> 3-Phosphonooxypyruvate. 3-Phospho-D-glycerate + NAD+ <=> 3-Phosphonooxypyruvate + NADH + H+ (R01513, EC 1.1.1.95). Catalysed by D-3-phosphoglycerate dehydrogenase / 2-oxoglutarate reductase: LM596_09390, LM596_11345.
2) 3-Phosphonooxypyruvate <=> O-Phospho-L-serine. O-Phospho-L-serine + 2-Oxoglutarate <=> 3-Phosphonooxypyruvate + L-Glutamate (R04173, EC 2.6.1.52). Catalysed by phosphoserine aminotransferase: serC (LM596_11350).
3) O-Phospho-L-serine => L-Serine. Reaction R00582.

## Further reactions
* Glycine <=> L-Serine. 5,10-Methylenetetrahydrofolate + Glycine + H2O <=> Tetrahydrofolate + L-Serine (R00945, EC 2.1.2.1). Catalysed by glycine hydroxymethyltransferase: LM596_09520.
* L-Serine => Pyruvate. L-Serine <=> Pyruvate + Ammonia (R00220, EC 4.3.1.19). Catalysed by threonine dehydratase: LM596_05585, ilvA (LM596_10540).
* Dihydrolipoylprotein => Lipoylprotein. Dihydrolipoylprotein + NAD+ <=> Lipoylprotein + NADH + H+ (R03815, EC 1.8.1.4). Catalysed by dihydrolipoyl dehydrogenase: lpdA (LM596_00460), lpdA (LM596_10175).
* L-Threonine => 2-Oxobutanoate. L-Threonine <=> 2-Oxobutanoate + Ammonia (R00996, EC 4.3.1.19). Catalysed by threonine dehydratase: LM596_05585, ilvA.
* L-Serine => L-Tryptophan. L-Serine + Indoleglycerol phosphate <=> L-Tryptophan + D-Glyceraldehyde 3-phosphate + H2O (R02722, EC 4.2.1.20). Catalysed by tryptophan synthase alpha chain: LM596_09680; tryptophan synthase beta chain: trpB (LM596_09630), trpB (LM596_09685).
* D-Glycerate <=> Hydroxypyruvate. D-Glycerate + NAD+ <=> Hydroxypyruvate + NADH + H+ (R01388, EC 1.1.1.29). Catalysed by glycerate dehydrogenase: LM596_05850.
* D-Glycerate => 2-Phospho-D-glycerate. D-Glycerate + ATP <=> 2-Phospho-D-glycerate + ADP (R08572, EC 2.7.1.165). Catalysed by glycerate 2-kinase: LM596_09250.
* 2-Phospho-D-glycerate <=> 3-Phospho-D-glycerate (R01518, EC 5.4.2.11). Catalysed by 2,3-bisphosphoglycerate-dependent phosphoglycerate mutase: LM596_02895, LM596_10270, LM596_11065.

## Modules complete in this genome
* Threonine biosynthesis, aspartate => homoserine => threonine (M00018)
